Streptococcus pneumoniae TIGR4: enzymatic reactions outside pathways, EC 1.17

Source: SPNE170187Cyc

Reactions:
- a deoxyribonucleoside triphosphate + an oxidized thioredoxin + H2O <=> a ribonucleoside triphosphate + a reduced thioredoxin (EC 1.17.4.2; 1.17.4.2-RXN)
   enzyme: anaerobic ribonucleoside triphosphate reductase, encoded by SP_0202; located in cytoplasm
- a 2'-deoxyribonucleoside 5'-diphosphate + an oxidized thioredoxin + H2O <=> a ribonucleoside diphosphate + a reduced thioredoxin (EC 1.17.4.1; RIBONUCLEOSIDE-DIP-REDUCTI-RXN)
   enzyme: ribonucleotide-diphosphate reductase subunit alpha, encoded by SP_1179; located in cytoplasm
   enzyme: ribonucleotide-diphosphate reductase subunit beta, encoded by nrdF (SP_1180); located in unknown space
